# Protein biosynthesis > organelle machinery > plastidial ribosome > large ribosomal subunit proteome > component psPSRP6

Organism: Hordeum vulgare
Source: MapMan bin assignment (PLAZA 5.0)

Genes assigned to this bin (1):
- Horvu_MOREX_7H01G337800

Identifier: 17.7.2.1.33
Parent bin: Protein biosynthesis > organelle machinery > plastidial ribosome > large ribosomal subunit proteome
